Gut microbiome atlas model msp_0862: Riboflavin metabolism
Organism: unclassified Muribaculaceae (metagenomic species pangenome msp_0862)
8 reactions.
The model file names no subsystems; reactions are grouped by the subsystem or pathway that their identifiers have in BiGG, VMH, KEGG or MetaCyc, so a group may be only a fragment of its pathway.

reaction | equation | compartment | EC | gene rule | PMID
rxn00300: GTP 7,8-8,9-dihydrolase (pyrophosphate-forming) | 3 H2O + GTP -> PPi + Formate + H+ + 2,5-Diamino-6-(5'-phosphoribosylamino)-4-pyrimidineone | cytosol | 3.5.4.25 | - | -
rxn02474: 5-amino-6-(5-phosphoribitylamino)uracil:NADP+ 1'-oxidoreductase | NADPH + H+ + 5-Amino-6--5-phosphoribosylaminouracil -> NADP + 5-Amino-6--5-phosphoribitylaminouracil | cytosol | 1.1.1.193 | - | -
rxn05039: pyrimidine phosphatase | H2O + 5-Amino-6--5-phosphoribitylaminouracil -> Phosphate + H+ + 4--1-D-Ribitylamino-5-aminouracil | cytosol | 3.1.3.- | - | -
rxn03080: 6,7-Dimethyl-8-(1-D-ribityl)lumazine:6,7-dimethyl-8-(1-D-ribityl) | 4--1-D-Ribitylamino-5-aminouracil + 3-4-dihydroxy-2-butanone4-phosphate <-> 2 H2O + Phosphate + H+ + 6-7-Dimethyl-8--1-D-ribityllumazine | cytosol | 2.5.1.9 | - | -
rxn05040: 3,4-Dihydroxy-2-butanone 4-phosphate synthase | D-Ribulose5-phosphate -> Formate + H+ + 3-4-dihydroxy-2-butanone4-phosphate | cytosol | 4.1.99.12 | - | -
rxn00122: ATP:FMN adenylyltransferase | ATP + FMN -> PPi + FAD | cytosol | 2.7.7.2 | - | -
rxn00391: Riboflavin-5-phosphate phosphohydrolase (acid optimum) | H2O + FMN -> Phosphate + H+ + Riboflavin | cytosol | 3.1.3.2 | - | -
rxn00392: ATP:riboflavin 5'-phosphotransferase | ATP + Riboflavin -> ADP + FMN | cytosol | 2.7.1.26 | - | -